MapMan bin: Chromatin organisation > chromatin structure > structure modulation > regulatory factor (DEK)
Species: Zea mays
Database: MapMan bin assignment (PLAZA 5.0)
Identifier: 12.1.4.1
Parent bin: Chromatin organisation > chromatin structure > structure modulation

Genes assigned to this bin (5):
LOC103650830 LOC100281533 LOC103626062 LOC103636280 LOC103643665
